AGORA2 Corynebacterium matruchotii ATCC 33806: Terpenoid backbone biosynthesis
Organism: Corynebacterium matruchotii ATCC 33806
18 reactions and 9 genes.

reaction | equation | compartment | EC | gene rule | PMID
DXPS: 1-deoxy-D-xylulose 5-phosphate synthase | Glyceraldehyde 3-phosphate + proton + Pyruvate → Carbon dioxide + 1-deoxy-D-xylulose 5-phosphate | cytosol | 4.1.3.37 | CORMATOL_RS05140 | -
DXPRIr: 1-deoxy-D-xylulose reductoisomerase, reversible | 1-deoxy-D-xylulose 5-phosphate + proton + Nicotinamide adenine dinucleotide phosphate - reduced ⇌ 2-C-methyl-D-erythritol 4-phosphate + Nicotinamide adenine dinucleotide phosphate | cytosol | 1.1.1.267 | CORMATOL_RS04545 | -
MEPCT: 2-C-methyl-D-erythritol 4-phosphate cytidylyltransferase | 2-C-methyl-D-erythritol 4-phosphate + CTP + proton → 4-(cytidine 5-diphospho)-2-C-methyl-D-erythritol + Diphosphate | cytosol | 2.7.7.60 | CORMATOL_RS09040 | -
CDPMEK: 4-(cytidine 5-diphospho)-2-C-methyl-D-erythritol kinase | 4-(cytidine 5-diphospho)-2-C-methyl-D-erythritol + ATP → 2-phospho-4-(cytidine 5-diphospho)-2-C-methyl-D-erythritol + ADP + proton | cytosol | 2.7.1.148 | CORMATOL_RS12775 | -
MECDPS: 2-C-methyl-D-erythritol 2,4-cyclodiphosphate synthase | 2-phospho-4-(cytidine 5-diphospho)-2-C-methyl-D-erythritol → 2-C-methyl-D-erythritol 2,4-cyclodiphosphate + CMP | cytosol | 4.6.1.12 | CORMATOL_RS09045 | -
MECDPDH2: 2C-methyl-D-erythritol 2,4 cyclodiphosphate dehydratase | 2-C-methyl-D-erythritol 2,4-cyclodiphosphate + Nicotinamide adenine dinucleotide - reduced → 1-hydroxy-2-methyl-2-(E)-butenyl 4-diphosphate + Water + Nicotinamide adenine dinucleotide | cytosol | 1.17.7.1 | CORMATOL_RS04590 | -
DMPPS: 1-hydroxy-2-methyl-2-(E)-butenyl 4-diphosphate reductase (dmpp) | 1-hydroxy-2-methyl-2-(E)-butenyl 4-diphosphate + proton + Nicotinamide adenine dinucleotide - reduced → Dimethylallyl diphosphate + Water + Nicotinamide adenine dinucleotide | cytosol | 1.17.1.2 | CORMATOL_RS12475 | -
DMPPS2r: 4-hydroxy-3-methylbut-2-enyl diphosphate reductase (NADP), reversible | 1-hydroxy-2-methyl-2-(E)-butenyl 4-diphosphate + proton + Nicotinamide adenine dinucleotide phosphate - reduced ⇌ Dimethylallyl diphosphate + Water + Nicotinamide adenine dinucleotide phosphate | cytosol | 1.17.1.2 | CORMATOL_RS12475 | -
IPDPS: 1-hydroxy-2-methyl-2-(E)-butenyl 4-diphosphate reductase (ipdp) | 1-hydroxy-2-methyl-2-(E)-butenyl 4-diphosphate + proton + Nicotinamide adenine dinucleotide - reduced → Water + Isopentenyl diphosphate + Nicotinamide adenine dinucleotide | cytosol | 1.17.1.2 | CORMATOL_RS12475 | -
GGTT: geranylgeranyltranstransferase | 2-trans,6-trans,10-trans-geranylgeranyl diphosphate(3-) + Isopentenyl diphosphate → all-trans-Pentaprenyl diphosphate + Diphosphate | cytosol | 2.5.1.81 | CORMATOL_RS01220 | -
PPTT: trans-pentaprenyltranstransferase | Isopentenyl diphosphate + all-trans-Pentaprenyl diphosphate → all-trans-Hexaprenyl diphosphate + Diphosphate | cytosol | 2.5.1.90 | CORMATOL_RS01220 | -
HEXTT: trans-hexaprenyltranstransferase | all-trans-Hexaprenyl diphosphate + Isopentenyl diphosphate → all-trans-Heptaprenyl diphosphate + Diphosphate | cytosol | 2.5.1.30 | CORMATOL_RS01220 | -
HETT: all-trans-Heptaprenyltransferase | all-trans-Heptaprenyl diphosphate + Isopentenyl diphosphate → all-trans-Octaprenyl diphosphate + Diphosphate | cytosol | 2.5.1.90 | CORMATOL_RS01220 | -
OCTT: All-trans-Octaprenyltransferase | Isopentenyl diphosphate + all-trans-Octaprenyl diphosphate → all-trans-Nonaprenyl diphosphate; solanesyl diphosphate + Diphosphate | cytosol | - | CORMATOL_RS01220 | -
IPDPS2: isopentenyl-diphosphateNAD(P)+ oxidoreductase | 1-hydroxy-2-methyl-2-(E)-butenyl 4-diphosphate + proton + Nicotinamide adenine dinucleotide phosphate - reduced → Water + Isopentenyl diphosphate + Nicotinamide adenine dinucleotide phosphate | cytosol | 1.17.1.2 | CORMATOL_RS12475 | -
GGT: geranylgeranyltransferase | 2 2-trans,6-trans,10-trans-geranylgeranyl diphosphate(3-) ⇌ Prephytoene diphosphate + Diphosphate | cytosol | 2.5.1.32 | CORMATOL_RS02615 | -
PPHTDK: geranylgeranyltransferase | Prephytoene diphosphate ⇌ Phytoene + Diphosphate | cytosol | 2.5.1.32 | CORMATOL_RS02615 | -
PPHTDT: geranylgeranyltransferase | Prephytoene diphosphate ⇌ 15-cis-Phytoene + Diphosphate | cytosol | 2.5.1.32 | CORMATOL_RS02615 | -

Genes: CORMATOL_RS12775, CORMATOL_RS12475, CORMATOL_RS04545, CORMATOL_RS05140, CORMATOL_RS02615, CORMATOL_RS01220, CORMATOL_RS04590, CORMATOL_RS09045, CORMATOL_RS09040